Lipids in Pseudomonas syringae pv syringae B728a
Subsystem of EMBL GEMs Pseudomonas syringae pv syringae B728a, a genome-scale metabolic model of Pseudomonas syringae pv syringae B728a. It holds 3 reactions and 2 genes.
The model file names no subsystems; reactions are grouped by the subsystem or pathway that their identifiers have in BiGG, VMH, KEGG or MetaCyc, so a group may be only a fragment of its pathway.

- Acetyl-CoA + Decanoyl CoA <-> 3-Oxododecanoyl-CoA + CoA in the cytosol. Acetyl CoA C acyltransferase  decanoyl CoA (EC 2.3.1.16), no gene assigned.
- O2 + 2 2-Methylbutanoyl-CoA -> 2 H2O + 2 Trans-2-Methylbut-2-enoyl-CoA in the cytosol. Acyl CoA dehydrogenase  2 methylbutnoyl CoA (EC 1.3.99.2), encoded by YP_236674.1.
- NAD+ + Decanoyl CoA <-> Trans-Dec-2-enoyl-CoA + H+ + NADH in the cytosol. Acyl CoA dehydrogenase  decanoyl CoA (EC 1.1.1, 1.3.99.3), encoded by YP_235257.1.

Genes: YP_236674.1, YP_235257.1